Gluconeogenesis in Micromonospora chokoriensis

Class: Carbohydrate biosynthesis. Proteins placed by automatic annotation (unreviewed entries).

Member: phosphoenolpyruvate carboxykinase (GTP) (EC 4.1.1.32). Genes: pckG (GA0070612_0394, A0A1C4UGJ1)
  oxaloacetate + GTP = phosphoenolpyruvate + GDP + CO2 [RHEA:10388]
Member: fructose-bisphosphatase (EC 3.1.3.11). Genes: GA0070612_0378 (A0A1C4UFV8)
  beta-D-fructose 1,6-bisphosphate + H2O = beta-D-fructose 6-phosphate + phosphate [RHEA:11064]
Member: triose-phosphate isomerase (EC 5.3.1.1). Genes: tpiA (GA0070612_3124, A0A1C4X1L5)
  D-glyceraldehyde 3-phosphate = dihydroxyacetone phosphate [RHEA:18585]
